# Inositol phosphate metabolism - Corynebacterium atrinae
KEGG pathway catr00562
Organism: Corynebacterium atrinae (Prokaryotes > Bacteria > Actinomycetota > Corynebacterium)
Genes are placed on KEGG's reference pathway by orthology. The organism may not use every step.
Class: Metabolism > Carbohydrate metabolism

Reactions:
  1D-myo-Inositol 3-phosphate => myo-Inositol. 1D-myo-Inositol 3-phosphate + H2O <=> myo-Inositol + Orthophosphate (R01187, EC 3.1.3.25). Catalysed by myo-inositol-1(or 4)-monophosphatase: suhB2 (CATRI_07530), impA (CATRI_08455).
  Inositol 1-phosphate => myo-Inositol. Inositol 1-phosphate + H2O <=> myo-Inositol + Orthophosphate (R01185, EC 3.1.3.25). Catalysed by myo-inositol-1(or 4)-monophosphatase: suhB2, impA.
  Glycerone phosphate => D-Glyceraldehyde 3-phosphate. D-Glyceraldehyde 3-phosphate <=> Glycerone phosphate (R01015, EC 5.3.1.1). Catalysed by triosephosphate isomerase (TIM): tpiA (CATRI_06890).
  1D-myo-Inositol 3-phosphate => 1-Phosphatidyl-1D-myo-inositol 3-phosphate. 1D-myo-Inositol 3-phosphate + CDP-diacylglycerol <=> 1-Phosphatidyl-1D-myo-inositol 3-phosphate + CMP (R13328, EC 2.7.8.-). Catalysed by phosphatidylinositol phosphate synthase: pgsA1 (CATRI_07285).
  myo-Inositol 4-phosphate => myo-Inositol. myo-Inositol 4-phosphate + H2O <=> myo-Inositol + Orthophosphate (R01186, EC 3.1.3.25). Catalysed by myo-inositol-1(or 4)-monophosphatase: suhB2, impA.
  D-Glucose 6-phosphate <=> 1D-myo-Inositol 3-phosphate (R07324, EC 5.5.1.4). Catalysed by myo-inositol-1-phosphate synthase: ino1 (CATRI_12805).
  scyllo-Inositol <=> 2,4,6/3,5-Pentahydroxycyclohexanone. scyllo-Inositol + NADP+ <=> 2,4,6/3,5-Pentahydroxycyclohexanone + NADPH + H+ (R09954, EC 1.1.1.-). Catalysed by scyllo-inositol 2-dehydrogenase (NADP+): afr (CATRI_10170).
